Pathway: Glycine, serine and threonine metabolism - Marinicella algicola
KEGG pathway mzw00260
Organism: Marinicella algicola (Prokaryotes > Bacteria > other Gammaproteobacteria > Marinicella)
Projected from a reference pathway through KEGG orthologs, so not all of it need apply to this organism.
Only part of this genome's gene assignments is listed here.
Class: Metabolism > Amino acid metabolism

## Reactions
L-Serine + L-Homocysteine => L-Cystathionine. L-Serine + L-Homocysteine <=> L-Cystathionine + H2O (R01290, EC 4.2.1.22). Catalysed by cystathionine beta-synthase: PN837_000865.
[Protein]-S8-aminomethyldihydrolipoyllysine + Tetrahydrofolate <=> Dihydrolipoylprotein + 5,10-Methylenetetrahydrofolate + Ammonia (R04125, EC 2.1.2.10). Catalysed by glycine cleavage system T protein (aminomethyltransferase): gcvT (PN837_016665).
L-Serine => L-Cysteine. L-Serine + Hydrogen sulfide <=> L-Cysteine + H2O (R00891, EC 4.2.1.22). Catalysed by cystathionine beta-synthase: PN837_000865.
